# Valine, leucine and isoleucine degradation - Tenuifilum thalassicum
KEGG pathway ttz00280
Organism: Tenuifilum thalassicum (Prokaryotes > Bacteria > Bacteroidota > Tenuifilum)
Genes are placed on KEGG's reference pathway by orthology. The organism may not use every step.
Class: Metabolism > Amino acid metabolism

## Propanoyl-CoA metabolism, propanoyl-CoA => succinyl-CoA (module M00741, partly present)
1. Propanoyl-CoA => (S)-Methylmalonyl-CoA. Reaction R01859. No gene is listed for this step.
2. (S)-Methylmalonyl-CoA <=> (R)-Methylmalonyl-CoA. (R)-Methylmalonyl-CoA <=> (S)-Methylmalonyl-CoA (R02765, EC 5.1.99.1). Catalysed by methylmalonyl-CoA/ethylmalonyl-CoA epimerase: mce (FHG85_08945).
3. (R)-Methylmalonyl-CoA <=> Succinyl-CoA (R00833, EC 5.4.99.2). Catalysed by methylmalonyl-CoA mutase: scpA (FHG85_11915), FHG85_11920.

## Further reactions
L-Leucine <=> 4-Methyl-2-oxopentanoate. L-Leucine + 2-Oxoglutarate <=> 4-Methyl-2-oxopentanoate + L-Glutamate (R01090, EC 2.6.1.42). Catalysed by branched-chain amino acid aminotransferase: FHG85_01715, FHG85_03455, FHG85_05185.
Enzyme N6-(dihydrolipoyl)lysine => Enzyme N6-(lipoyl)lysine. Enzyme N6-(dihydrolipoyl)lysine + NAD+ <=> Enzyme N6-(lipoyl)lysine + NADH + H+ (R07618, EC 1.8.1.4). Catalysed by dihydrolipoyl dehydrogenase: lpdA (FHG85_00320).
L-Valine <=> 3-Methyl-2-oxobutanoic acid. L-Valine + 2-Oxoglutarate <=> 3-Methyl-2-oxobutanoic acid + L-Glutamate (R01214, EC 2.6.1.42). Catalysed by branched-chain amino acid aminotransferase: FHG85_01715, FHG85_03455, FHG85_05185.
L-Isoleucine <=> (S)-3-Methyl-2-oxopentanoic acid. L-Isoleucine + 2-Oxoglutarate <=> (S)-3-Methyl-2-oxopentanoic acid + L-Glutamate (R02199, EC 2.6.1.42). Catalysed by branched-chain amino acid aminotransferase: FHG85_01715, FHG85_03455, FHG85_05185.
